Fatty acid biosynthesis in Dongibacter bovis

Class: Lipid metabolism. Proteins placed by automatic annotation (unreviewed entries).

Member: beta-ketoacyl-[acyl-carrier-protein] synthase III (EC 2.3.1.180); branched-chain beta-ketoacyl-[acyl-carrier-protein] synthase (EC 2.3.1.300). Genes: fabH (HF878_04700, A0A848B5L7)
  malonyl-[ACP] + acetyl-CoA + H(+) = 3-oxobutanoyl-[ACP] + CO2 + CoA [RHEA:12080]
  2-methylpropanoyl-CoA + malonyl-[ACP] + H(+) = 4-methyl-3-oxopentanoyl-[ACP] + CO2 + CoA [RHEA:42268]
  3-methylbutanoyl-CoA + malonyl-[ACP] + H(+) = 5-methyl-3-oxohexanoyl-[ACP] + CO2 + CoA [RHEA:42272]
  (2S)-2-methylbutanoyl-CoA + malonyl-[ACP] + H(+) = (4S)-4-methyl-3-oxohexanoyl-[ACP] + CO2 + CoA [RHEA:42276]
Member: 3-oxoacyl-[acyl-carrier-protein] reductase (EC 1.1.1.100). Genes: fabG (HF878_04685, A0A848B4C1)
  a (3R)-hydroxyacyl-[ACP] + NADP(+) = a 3-oxoacyl-[ACP] + NADPH + H(+) [RHEA:17397]
Member: beta-ketoacyl-[acyl-carrier-protein] synthase I (EC 2.3.1.41); beta-ketoacyl-[acyl-carrier-protein] synthase II (EC 2.3.1.179). Genes: fabF (HF878_04670, A0A848B3L8)
  a fatty acyl-[ACP] + malonyl-[ACP] + H(+) = a 3-oxoacyl-[ACP] + holo-[ACP] + CO2 [RHEA:22836]
  (9Z)-hexadecenoyl-[ACP] + malonyl-[ACP] + H(+) = 3-oxo-(11Z)-octadecenoyl-[ACP] + holo-[ACP] + CO2 [RHEA:55040]
Other members. Genes: acpP (HF878_04680, A0A848B8J1)
